# Taurine and hypotaurine metabolism - Nitrosomonas sp. AL212
KEGG pathway nit00430
Organism: Nitrosomonas sp. AL212 (Prokaryotes > Bacteria > Betaproteobacteria > Nitrosomonas)
Genes are placed on KEGG's reference pathway by orthology. The organism may not use every step.
Class: Metabolism > Metabolism of other amino acids

## Reactions
  Taurine => 5-L-Glutamyl-taurine. (5-L-Glutamyl)-peptide + Taurine <=> Peptide + 5-L-Glutamyl-taurine (R01687, EC 2.3.2.2). Catalysed by gamma-glutamyltranspeptidase / glutathione hydrolase: NAL212_1392.
  L-Alanine <=> Pyruvate. L-Alanine + NAD+ + H2O <=> Pyruvate + Ammonia + NADH + H+ (R00396, EC 1.4.1.1). Catalysed by alanine dehydrogenase: NAL212_1522.
